NAD Metabolism in Pedobacter heparinus DSM 2366
Subsystem of EMBL GEMs Pedobacter heparinus DSM 2366, a genome-scale metabolic model of Pedobacter heparinus DSM 2366. It holds 6 reactions and 4 genes.
The model file names no subsystems; reactions are grouped by the subsystem or pathway that their identifiers have in BiGG, VMH, KEGG or MetaCyc, so a group may be only a fragment of its pathway.

reaction | equation | compartment | EC | gene rule | PMID
NADS2: Nicotinate-mononucleotide adenylyltransferase | ATP + Deamino-NAD+ + L-Glutamine + H2O → AMP + L-Glutamate + H+ + NAD+ + Diphosphate | cytosol | 6.3.5.1 | WP_012780588.1 | -
NMNHYD: Nicotinamide ribonucleotide phosphohydrolase | H2O + NMN → Phosphate + N Ribosylnicotinamide C11H15N2O5 | cytosol | 3.1.3.5 | WP_015808003.1 or WP_036674772.1 | -
PNP: Purine nucleoside phosphorylase | Phosphate + N Ribosylnicotinamide C11H15N2O5 ⇌ H+ + Nicotinamide + Alpha-D-Ribose 1-phosphate | cytosol | 2.4.2.1 | WP_012780814.1 | -
NP1: Nucleotide phosphatase | H+ + Nicotinate + Alpha-D-Ribose 1-phosphate → Phosphate + Nicotinate D-ribonucleoside | cytosol | 2.4.2.1 | WP_012780814.1 | -
NICRNS: Nicotinate D-ribonucleotide synthase (ATP) | ATP + Nicotinate D-ribonucleoside → ADP + H+ + Nicotinate D-ribonucleotide | cytosol | 2.7.1.173 | WP_015808003.1 | -
NT5C: 5'-nucleotidase | H2O + Nicotinate D-ribonucleotide → Phosphate + Nicotinate D-ribonucleoside | cytosol | 3.1.3.5 | WP_015808003.1 or WP_036674772.1 | -

Genes: WP_012780588.1, WP_015808003.1, WP_036674772.1, WP_012780814.1